Target: Spesp1
Organism: Mus musculus (translated from human by orthology)
Evidence: text mining, prediction, high-throughput screens or automatic expansion of pathway diagrams; not curated as such by hand
Identifier: Q9D5A0
Protein name: Sperm equatorial segment protein 1

Text-mined or predicted regulation:
Transcription factors without a cited paper, each regulates transcription of Spesp1: Maz, Myc, Yy1, Znf592 [ReMap, DoRothEA confidence D]